Organism: Sphingobium amiense. Proteins placed by automatic annotation (unreviewed entries).

Sub-pathway: CDP-diacylglycerol from sn-glycerol 3-phosphate
Step 3 of 3: phosphatidate cytidylyltransferase (EC 2.7.7.41). Genes: SAMIE_1009560 (A0A494WAG5)
  a 1,2-diacyl-sn-glycero-3-phosphate + CTP + H(+) = a CDP-1,2-diacyl-sn-glycerol + diphosphate [RHEA:16229]

Pathway: CDP-diacylglycerol biosynthesis (phospholipid metabolism) in Sphingobium amiense.
